# Starch and sucrose metabolism - Moschus berezovskii (Chinese forest musk deer)
KEGG pathway mbez00500
Organism: Moschus berezovskii (Chinese forest musk deer) (Eukaryotes > Animals > Mammals > Artiodactyla)
Genes are placed on KEGG's reference pathway by orthology. The organism may not use every step.
Class: Metabolism > Carbohydrate metabolism

Glycogen biosynthesis, glucose-1P => glycogen/starch (module M00854, complete in this genome)
1) D-Glucose 1-phosphate => UDP-glucose. UTP + D-Glucose 1-phosphate <=> Diphosphate + UDP-glucose (R00289, EC 2.7.7.9). Catalysed by UTP--glucose-1-phosphate uridylyltransferase: UGP2 (129539939).
2) UDP-glucose => Amylose. UDP-glucose + Amylose <=> UDP + Amylose (R00292, EC 2.4.1.11). Catalysed by glycogen synthase: GYS2 (129536627), GYS1 (129546567); glycogenin: GYG1 (129546784), GYG2 (129564535).
3) From the substrate of step 1: D-Glucose 1-phosphate => ADP-glucose. Reaction R00948. No gene is listed for this step.
4) ADP-glucose => Amylose. Reaction R02421. No gene is listed for this step.
5) Amylose <=> Starch (R02110, EC 2.4.1.18). Catalysed by 1,4-alpha-glucan branching enzyme: GBE1 (129546628).

Glycogen degradation, glycogen => glucose-6P (module M00855, complete in this genome)
1) Starch => D-Glucose 1-phosphate. Starch + Orthophosphate <=> Amylose + D-Glucose 1-phosphate (R02111, EC 2.4.1.1). Catalysed by glycogen phosphorylase: PYGM (129548805), PYGB (129559367), PYGL (129562377); glycogen debranching enzyme: AGL (129540293).
2) D-Glucose 1-phosphate <=> D-Glucose 6-phosphate (R08639, EC 5.4.2.2). Catalysed by phosphoglucomutase: PGM1 (129540668).

Further reactions
* D-Glucose => D-Glucose 6-phosphate. ATP + D-Glucose <=> ADP + D-Glucose 6-phosphate (R00299, EC 2.7.1.1, 2.7.1.2). Catalysed by hexokinase: HK2 (129539870), HK1 (129555765), HKDC1 (129555768), HK3 (129558668); glucokinase: GCK (129552565).
* D-Glucose 6-phosphate => D-Glucose. D-Glucose 6-phosphate + H2O <=> D-Glucose + Orthophosphate (R00303, EC 3.1.3.9). Catalysed by glucose-6-phosphatase: G6PC2 (129538478), G6PC1 (129544453), G6PC3 (129544477).
* alpha,alpha-Trehalose => D-Glucose. alpha,alpha-Trehalose + H2O <=> 2 D-Glucose (R00010, EC 3.2.1.28). Catalysed by alpha,alpha-trehalase: TREH (129553781).
* D-Glucose 6-phosphate <=> D-Fructose 6-phosphate (R00771, EC 5.3.1.9). Catalysed by glucose-6-phosphate isomerase: GPI (129546892).
* D-Glucose 1-phosphate => alpha-D-Glucose 1,6-bisphosphate. 3-Phospho-D-glyceroyl phosphate + D-Glucose 1-phosphate <=> 3-Phospho-D-glycerate + alpha-D-Glucose 1,6-bisphosphate (R01660, EC 2.7.1.106). Catalysed by glucose-1,6-bisphosphate synthase: PGM2L1 (129554665).
* Cellobiose => D-Glucose. Cellobiose + H2O <=> 2 D-Glucose (R00306, EC 3.2.1.21). Catalysed by beta-glucosidase: 129561981.
* Cellodextrin => Cellobiose + D-Glucose. Cellodextrin + (n-2) H2O <=> (n-2) D-Glucose + Cellobiose (R02887, EC 3.2.1.21). Catalysed by beta-glucosidase: 129561981.
* Starch => D-Glucose. Starch + H2O <=> D-Glucose + Starch (R01790, EC 3.2.1.3). Catalysed by maltase-glucoamylase: MGAM (129551981).
* Starch <=> Dextrin + Maltose (R02112, EC 3.2.1.1). Catalysed by alpha-amylase: 129540886, 129541726.
* Maltose => D-Glucose. Maltose + H2O <=> 2 D-Glucose (R00028, EC 3.2.1.20). Catalysed by maltase-glucoamylase: MGAM; lysosomal alpha-glucosidase: GAA (129544640); neutral alpha-glucosidase C: GANC (129562573).
* Dextrin => D-Glucose. Dextrin + H2O <=> D-Glucose + Dextrin (R01791, EC 3.2.1.10, 3.2.1.3). Catalysed by sucrase-isomaltase: SI (129551780); maltase-glucoamylase: MGAM.
* Maltodextrin => Maltose. Maltodextrin + H2O <=> Maltose (R11262, EC 3.2.1.1). Catalysed by alpha-amylase: 129540886, 129541726.
* UDP-glucose => D-Glucose 1-phosphate. UDP-glucose + H2O <=> UMP + D-Glucose 1-phosphate (R00287, EC 3.6.1.9). Catalysed by ectonucleotide pyrophosphatase/phosphodiesterase family member 1/3: ENPP3 (129560880), ENPP1 (129560892).
* Sucrose => D-Glucose + D-Fructose. Sucrose + H2O <=> D-Fructose + D-Glucose (R00801, EC 3.2.1.10, 3.2.1.20, 3.2.1.48). Catalysed by sucrase-isomaltase: SI; maltase-glucoamylase: MGAM; lysosomal alpha-glucosidase: GAA; neutral alpha-glucosidase C: GANC.
* D-Fructose => D-Fructose 6-phosphate. ATP + D-Fructose <=> ADP + D-Fructose 6-phosphate (R00760, EC 2.7.1.1). Catalysed by hexokinase: HK2, HK1, HKDC1, HK3.
* Isomaltose => D-Glucose. Isomaltose + H2O <=> alpha-D-Glucose + D-Glucose (R01718, EC 3.2.1.10). Catalysed by sucrase-isomaltase: SI.
* beta-D-Glucoside => D-Glucose. beta-D-Glucoside + H2O <=> D-Glucose + ROH (R03527, EC 3.2.1.21). Catalysed by beta-glucosidase: 129561981.

Other genes on the map
* PGM2 (129561761): phosphopentomutase [K15779; EC 5.4.2.2, 5.4.2.7]

Compounds on the reference map, across all species
UDP-glucose; D-Glucose; D-Fructose 6-phosphate; Sucrose; D-Glucose 6-phosphate; D-Fructose; D-Glucose 1-phosphate; Cellobiose; Maltose; Isomaltose; Starch; Dextran; GDP-glucose; ADP-glucose; CDP-glucose; beta-D-Glucose 1-phosphate; alpha,alpha'-Trehalose 6-phosphate; Amylose; Dextrin; Cellulose; beta-D-Glucoside; 1,3-beta-D-Glucan; Cyclomaltodextrin; alpha,alpha-Trehalose; alpha-D-Glucose 1,6-bisphosphate; Levanbiose; Cellodextrin; Maltodextrin; Sucrose 6'-phosphate; Maltose 6'-phosphate; (2,1-beta-D-Fructosyl)n; 6-Phospho-beta-D-glucosyl-(1,4)-D-glucose; 3-Ketosucrose; Levan; 1-alpha-D-[(1->4)-alpha-D-Glucosyl](n-1)-alpha-D-glucopyranoside; Sucrose 6-phosphate; alpha-Maltose 1-phosphate

Modules complete in this genome
* Glycogen degradation, glycogen => glucose-6P (M00855)
* Glycogen biosynthesis, glucose-1P => glycogen/starch (M00854)

Related pathways
* Glycolysis / Gluconeogenesis; Amino sugar and nucleotide sugar metabolism
